One subsystem of EMBL GEMs Buchnera aphidicola Diuraphis noxia, a genome-scale metabolic model of Buchnera aphidicola Diuraphis noxia: 16 reactions and 11 genes.
The model file names no subsystems; reactions are grouped by the subsystem or pathway that their identifiers have in BiGG, VMH, KEGG or MetaCyc, so a group may be only a fragment of its pathway.

reaction | equation | compartment | EC | gene rule | PMID
Aminoimidazole riboside kinase | ATP + Aminoimidazole-riboside -> ADP + 5-amino-1-(5-phospho-D-ribosyl)imidazole + H+ | cytosol | - | - | -
Aspartate carbamoyltransferase | L-Aspartate + Carbamoyl phosphate -> N-Carbamoyl-L-aspartate + H+ + Phosphate | cytosol | 2.1.3.2 | WP_075433396.1 or (WP_075433396.1 and WP_075433397.1) | -
Dihydroorotase | (S)-Dihydroorotate + H2O <-> N-Carbamoyl-L-aspartate + H+ | cytosol | 3.5.2.3 | WP_075433364.1 | -
CTP synthase (glutamine) | ATP + L-Glutamine + H2O + UTP -> ADP + CTP + L-Glutamate + 2 H+ + Phosphate | cytosol | 6.3.4.2 | WP_075433435.1 | -
Dihydoorotic acid dehydrogenase (quinone8) | (S)-Dihydroorotate + Ubiquinone-8 -> Orotate + Ubiquinol-8 | cytosol | - | WP_075433389.1 | -
Orotate phosphoribosyltransferase | Orotidine 5'-phosphate + Diphosphate <-> Orotate + 5-Phospho-alpha-D-ribose 1-diphosphate | cytosol | 2.4.2.10 | WP_075433557.1 | -
Dihydroorotic acid (menaquinone-8) | (S)-Dihydroorotate + Menaquinone 8 -> Menaquinol 8 + Orotate | cytosol | - | WP_075433389.1 | -
GMP synthase | ATP + L-Glutamine + H2O + Xanthosine 5'-phosphate -> AMP + L-Glutamate + GMP + 2 H+ + Diphosphate | cytosol | 6.3.5.2 | - | -
GMP reductase | GMP + 2 H+ + NADPH -> IMP + NADP+ + Ammonium | cytosol | 1.7.1.7 | WP_075433253.1 | -
Adenylosuccinate synthase | L-Aspartate + GTP + IMP -> N6-(1,2-Dicarboxyethyl)-AMP + GDP + 2 H+ + Phosphate | cytosol | 6.3.4.4 | WP_075433564.1 | -
Adenylsuccinate lyase | N6-(1,2-Dicarboxyethyl)-AMP <-> AMP + Fumarate | cytosol | 4.3.2.2 | WP_075433300.1 | -
Adenylosuccinate lyase | (S)-2-[5-Amino-1-(5-phospho-D-ribosyl)imidazole-4-carboxamido]succinate <-> 5-Amino-1-(5-Phospho-D-ribosyl)imidazole-4-carboxamide + Fumarate | cytosol | 4.3.2.2 | WP_075433300.1 | -
Phosphoribosylaminoimidazolecarboxamide formyltransferase | 10-Formyltetrahydrofolate + 5-Amino-1-(5-Phospho-D-ribosyl)imidazole-4-carboxamide <-> 5-Formamido-1-(5-phospho-D-ribosyl)imidazole-4-carboxamide + 5,6,7,8-Tetrahydrofolate | cytosol | 2.1.2.3 | WP_075433106.1 | -
IMP cyclohydrolase | H2O + IMP <-> 5-Formamido-1-(5-phospho-D-ribosyl)imidazole-4-carboxamide | cytosol | 3.5.4.10 | WP_075433106.1 | -
Orotidine-5'-phosphate decarboxylase | H+ + Orotidine 5'-phosphate -> CO2 + UMP | cytosol | 4.1.1.23 | WP_075433306.1 | -
Phosphoribosylaminoimidazolesuccinocarboxamide synthase | 5-amino-1-(5-phospho-D-ribosyl)imidazole-4-carboxylate + L-Aspartate + ATP -> (S)-2-[5-Amino-1-(5-phospho-D-ribosyl)imidazole-4-carboxamido]succinate + ADP + H+ + Phosphate | cytosol | 6.3.2.6 | - | -

Genes: WP_075433300.1, WP_075433564.1, WP_075433106.1, WP_075433396.1, WP_075433397.1, WP_075433435.1, WP_075433389.1, WP_075433364.1, WP_075433253.1, WP_075433306.1, WP_075433557.1

Subsystem: Purine and Pyrimidine Biosynthesis